# Pentose and glucuronate interconversions - Caulobacter sp. K31
KEGG pathway cak00040
Organism: Caulobacter sp. K31 (Prokaryotes > Bacteria > Alphaproteobacteria > Caulobacter)
Derived from the reference map by orthology, which does not show that the pathway is active here.
Class: Metabolism > Carbohydrate metabolism

[Glucuronate degradation, glucuronate => pyruvate + glyceraldehyde-3P (module M00061, complete in this genome)]
1) D-Glucuronate <=> D-Fructuronate (R01482, EC 5.3.1.12). Catalysed by glucuronate isomerase: Caul_1756.
2) D-Fructuronate <=> D-Mannonate. D-Mannonate + NAD+ <=> D-Fructuronate + NADH + H+ (R02454, EC 1.1.1.57). Catalysed by fructuronate reductase: Caul_1753.
3) D-Mannonate <=> 2-Dehydro-3-deoxy-D-gluconate. D-Mannonate <=> 2-Dehydro-3-deoxy-D-gluconate + H2O (R05606, EC 4.2.1.8). Catalysed by mannonate dehydratase: Caul_1835, Caul_1427.
4) 2-Dehydro-3-deoxy-D-gluconate <=> 2-Dehydro-3-deoxy-6-phospho-D-gluconate. ATP + 2-Dehydro-3-deoxy-D-gluconate <=> ADP + 2-Dehydro-3-deoxy-6-phospho-D-gluconate (R01541, EC 2.7.1.45). Catalysed by 2-dehydro-3-deoxygluconokinase: Caul_1761.
5) 2-Dehydro-3-deoxy-6-phospho-D-gluconate <=> Pyruvate + D-Glyceraldehyde 3-phosphate. 2-Dehydro-3-deoxy-6-phospho-D-gluconate <=> D-Glyceraldehyde 3-phosphate + Pyruvate (R05605, EC 4.1.2.14). Catalysed by 2-dehydro-3-deoxyphosphogluconate aldolase / (4S)-4-hydroxy-2-oxoglutarate aldolase: Caul_1760.

[Further reactions]
* UDP-glucose <=> UDP-glucuronate. UDP-glucose + H2O + 2 NAD+ <=> UDP-glucuronate + 2 NADH + 2 H+ (R00286, EC 1.1.1.22). Catalysed by UDPglucose 6-dehydrogenase: Caul_4824.
* D-Glucose 1-phosphate => UDP-glucose. UTP + D-Glucose 1-phosphate <=> Diphosphate + UDP-glucose (R00289, EC 2.7.7.9). Catalysed by UTP--glucose-1-phosphate uridylyltransferase: Caul_4936.
* D-Galacturonate <=> D-Tagaturonate (R01983, EC 5.3.1.12). Catalysed by glucuronate isomerase: Caul_1756.
* D-Altronate => 2-Dehydro-3-deoxy-D-gluconate. D-Altronate <=> 2-Dehydro-3-deoxy-D-gluconate + H2O (R01540, EC 4.2.1.7). Catalysed by altronate hydrolase: Caul_1754; altronate dehydratase large subunit: Caul_1545.
* D-Xylose => D-Xylonolactone. D-Xylose + NAD+ <=> D-Xylonolactone + NADH + H+ (R01429, EC 1.1.1.175). Catalysed by D-xylose 1-dehydrogenase: Caul_4001.
* D-Xylonolactone <=> D-Xylonate. D-Xylonolactone + H2O <=> D-Xylonate (R02427, EC 3.1.1.110). Catalysed by xylono-1,5-lactonase: Caul_4002.
* D-Xylonate <=> 2-Dehydro-3-deoxy-D-xylonate. D-Xylonate <=> 2-Dehydro-3-deoxy-D-xylonate + H2O (R02429, EC 4.2.1.82). Catalysed by xylonate dehydratase: Caul_4003, Caul_3613.
* 2,5-Dioxopentanoate => 2-Oxoglutarate. 2,5-Dioxopentanoate + NADP+ + H2O <=> 2-Oxoglutarate + NADPH + H+ (R00264, EC 1.2.1.26). Catalysed by 2,5-dioxopentanoate dehydrogenase: Caul_3617, Caul_3624.
* 5-Dehydro-4-deoxy-D-glucuronate <=> (4S)-4,6-Dihydroxy-2,5-dioxohexanoate (R04383, EC 5.3.1.17). Catalysed by 4-deoxy-L-threo-5-hexosulose-uronate ketol-isomerase: Caul_1757.
* 2-Dehydro-3-deoxy-D-gluconate <=> (4S)-4,6-Dihydroxy-2,5-dioxohexanoate. 2-Dehydro-3-deoxy-D-gluconate + NAD+ <=> (4S)-4,6-Dihydroxy-2,5-dioxohexanoate + NADH + H+ (R01542, EC 1.1.1.127). Catalysed by 2-dehydro-3-deoxy-D-gluconate 5-dehydrogenase: Caul_1758, Caul_5273.
* D-Ribulose 5-phosphate <=> D-Xylulose 5-phosphate (R01529, EC 5.1.3.1). Catalysed by ribulose-phosphate 3-epimerase: Caul_4780.
* L-Ribulose 5-phosphate <=> L-Xylulose 5-phosphate (R03244, EC 5.1.3.22). Catalysed by L-ribulose-5-phosphate 3-epimerase: Caul_2721.

[Compounds on the reference map, across all species]
Pyruvate; 2-Oxoglutarate; UDP-glucose; D-Glucose 1-phosphate; Glycerone phosphate; Glycerol; UDP-glucuronate; D-Xylose; D-Glucuronate; D-Ribulose 5-phosphate; 2-Dehydro-3-deoxy-D-gluconate; D-Arabinose; D-Xylulose 5-phosphate; L-Arabinose; Glycolaldehyde; D-Ribulose; D-Xylulose; L-Xylulose; D-Galacturonate; Xylitol; 2,5-Dioxopentanoate; Pectate; Ribitol; D-Lyxose; D-Xylonate; L-Ribulose; D-Mannonate; L-Arabitol; D-Tagaturonate; 3-Dehydro-L-gulonate; Pectin; CDP-ribitol; L-Gulonate; D-Altronate; D-Fructuronate; D-Ribitol 5-phosphate; L-Ribulose 5-phosphate; L-Lyxose; D-Arabitol; D-Xylonolactone; Digalacturonate; L-Glyceraldehyde; D-Xylono-1,4-lactone; beta-D-Glucuronoside; L-Xylulose 5-phosphate; 2-Dehydro-3-deoxy-D-xylonate; 5-Dehydro-4-deoxy-D-glucuronate; (4S)-4,6-Dihydroxy-2,5-dioxohexanoate; (4R,5S)-4,5,6-Trihydroxy-2,3-dioxohexanoate; D-Glucuronate 1-phosphate; L-Xylonate; L-Lyxonate; 4-(4-Deoxy-alpha-D-gluc-4-enuronosyl)-D-galacturonate; L-Xylulose 1-phosphate; 3-Dehydro-L-gulonate 6-phosphate; L-Galactonate; 2-Dehydro-3-deoxy-L-galactonate; D-Ribulose 1-phosphate; 4-Deoxy-L-threo-hex-4-enopyranuronate

[Modules complete in this genome]
* Glucuronate degradation, glucuronate => pyruvate + glyceraldehyde-3P (M00061)

[Related pathways]
* Glycolysis / Gluconeogenesis; Citrate cycle (TCA cycle); Pentose phosphate pathway; Galactose metabolism; Ascorbate and aldarate metabolism; Starch and sucrose metabolism; Amino sugar and nucleotide sugar metabolism; Glycerolipid metabolism; Inositol phosphate metabolism; Riboflavin metabolism
